XMP biosynthesis via salvage pathway in Psychrobacillus psychrotolerans

Class: Purine metabolism. Proteins placed by automatic annotation (unreviewed entries).

Sub-pathway: XMP from xanthine
Step 1 of 1: xanthine phosphoribosyltransferase (EC 2.4.2.22). Genes: xpt (SAMN05421670_3487, A0A1I6AMR1)
  XMP + diphosphate = xanthine + 5-phospho-alpha-D-ribose 1-diphosphate [RHEA:10800]
